A KEGG organism pathway
Organism: Telmatherina bonti
Genes are placed on KEGG's reference pathway by orthology. The organism may not use every step.
Only part of this genome's gene assignments is listed here.

Reactions
* L-Glutamine => Carbamoyl phosphate. 2 ATP + L-Glutamine + HCO3- + H2O <=> 2 ADP + Orthophosphate + L-Glutamate + Carbamoyl phosphate (R00575, EC 6.3.5.5). Catalysed by carbamoyl-phosphate synthase / aspartate carbamoyltransferase / dihydroorotase: cad (306767326).
* Carbamoyl phosphate => N-Carbamoyl-L-aspartate. Carbamoyl phosphate + L-Aspartate <=> Orthophosphate + N-Carbamoyl-L-aspartate (R01397, EC 2.1.3.2). Catalysed by carbamoyl-phosphate synthase / aspartate carbamoyltransferase / dihydroorotase: cad.
* N-Carbamoyl-L-aspartate <=> (S)-Dihydroorotate. (S)-Dihydroorotate + H2O <=> N-Carbamoyl-L-aspartate (R01993, EC 3.5.2.3). Catalysed by carbamoyl-phosphate synthase / aspartate carbamoyltransferase / dihydroorotase: cad.
* dTMP => dTDP. ATP + dTMP <=> ADP + dTDP (R02094, EC 2.7.4.9). Catalysed by dTMP kinase: dtymk (306759614).
* UMP => Uridine. UMP + H2O <=> Uridine + Orthophosphate (R00963, EC 3.1.3.5). Catalysed by 5'-nucleotidase: nt5c2a (306762493), LOC306767050 (306767050), nt5c2l1 (306768023), nt5c1aa (306770035), nt5m (306771350), nt5c2b (306772073), LOC306772323 (306772323).
* Uridine => UMP. ATP + Uridine <=> ADP + UMP (R00964, EC 2.7.1.48). Catalysed by uridine kinase: uckl1b (306755112), uckl1a (306755329), uck2b (306757901), LOC306767307 (306767307), uck1 (306768342).
* Uridine => UMP. UTP + Uridine <=> UDP + UMP (R00967). Catalysed by uridine kinase: uckl1b, uckl1a, uck2b, LOC306767307, uck1.
* Uridine => UMP. GTP + Uridine <=> GDP + UMP (R00968, EC 2.7.1.48). Catalysed by uridine kinase: uckl1b, uckl1a, uck2b, LOC306767307, uck1.
* Uridine => UMP. ITP + Uridine <=> IDP + UMP (R00970). Catalysed by uridine kinase: uckl1b, uckl1a, uck2b, LOC306767307, uck1.
* Uridine <=> Uracil. Uridine + Orthophosphate <=> Uracil + alpha-D-Ribose 1-phosphate (R01876, EC 2.4.2.3). Catalysed by uridine phosphorylase: upp1 (306755862), upp2 (306766860).
* Uridine => UMP. dGTP + Uridine <=> dGDP + UMP (R01880). Catalysed by uridine kinase: uckl1b, uckl1a, uck2b, LOC306767307, uck1.
* Uridine => UMP. dTTP + Uridine <=> dTDP + UMP (R02097). Catalysed by uridine kinase: uckl1b, uckl1a, uck2b, LOC306767307, uck1.
* Uridine => UMP. dCTP + Uridine <=> dCDP + UMP (R02327). Catalysed by uridine kinase: uckl1b, uckl1a, uck2b, LOC306767307, uck1.
* Uridine => UMP. dUTP + Uridine <=> dUDP + UMP (R02332). Catalysed by uridine kinase: uckl1b, uckl1a, uck2b, LOC306767307, uck1.
* dUMP => dUDP. ATP + dUMP <=> ADP + dUDP (R02098, EC 2.7.4.9). Catalysed by dTMP kinase: dtymk.
* dUMP => Deoxyuridine. dUMP + H2O <=> Deoxyuridine + Orthophosphate (R02102, EC 3.1.3.5). Catalysed by 5'-nucleotidase: nt5c2a, LOC306767050, nt5c2l1, nt5c1aa, nt5m, nt5c2b, LOC306772323.
* Deoxyuridine <=> Uracil. Deoxyuridine + Orthophosphate <=> Uracil + 2-Deoxy-D-ribose 1-phosphate (R02484, EC 2.4.2.3). Catalysed by uridine phosphorylase: upp1, upp2.
* dTMP => Thymidine. dTMP + H2O <=> Thymidine + Orthophosphate (R01569, EC 3.1.3.5). Catalysed by 5'-nucleotidase: nt5c2a, LOC306767050, nt5c2l1, nt5c1aa, nt5m, nt5c2b, LOC306772323.
* dTTP => dTMP. dTTP + H2O <=> dTMP + Diphosphate (R11323, EC 3.6.1.9). Catalysed by ectonucleotide pyrophosphatase/phosphodiesterase family member 1/3: LOC306769827 (306769827).
* UTP => UMP. UTP + H2O <=> UMP + Diphosphate (R00662, EC 3.6.1.9). Catalysed by ectonucleotide pyrophosphatase/phosphodiesterase family member 1/3: LOC306769827.
* CTP => CMP. CTP + H2O <=> CMP + Diphosphate (R00515, EC 3.6.1.9). Catalysed by ectonucleotide pyrophosphatase/phosphodiesterase family member 1/3: LOC306769827.
* Cytidine => CMP. ATP + Cytidine <=> ADP + CMP (R00513, EC 2.7.1.48). Catalysed by uridine kinase: uckl1b, uckl1a, uck2b, LOC306767307, uck1.
* CMP => Cytidine. CMP + H2O <=> Cytidine + Orthophosphate (R00511, EC 3.1.3.5). Catalysed by 5'-nucleotidase: nt5c2a, LOC306767050, nt5c2l1, nt5c1aa, nt5m, nt5c2b, LOC306772323.
* Cytidine => CMP. UTP + Cytidine <=> UDP + CMP (R00516). Catalysed by uridine kinase: uckl1b, uckl1a, uck2b, LOC306767307, uck1.
* dCMP => Deoxycytidine. dCMP + H2O <=> Deoxycytidine + Orthophosphate (R01664, EC 3.1.3.5). Catalysed by 5'-nucleotidase: nt5c2a, LOC306767050, nt5c2l1, nt5c1aa, nt5m, nt5c2b, LOC306772323.
* Cytidine => CMP. GTP + Cytidine <=> GDP + CMP (R00517, EC 2.7.1.48). Catalysed by uridine kinase: uckl1b, uckl1a, uck2b, LOC306767307, uck1.
* Cytidine => CMP. dATP + Cytidine <=> dADP + CMP (R01548). Catalysed by uridine kinase: uckl1b, uckl1a, uck2b, LOC306767307, uck1.
* Cytidine => CMP. dGTP + Cytidine <=> dGDP + CMP (R02091). Catalysed by uridine kinase: uckl1b, uckl1a, uck2b, LOC306767307, uck1.
* Cytidine => CMP. dCTP + Cytidine <=> dCDP + CMP (R02371). Catalysed by uridine kinase: uckl1b, uckl1a, uck2b, LOC306767307, uck1.
* Cytidine => CMP. dUTP + Cytidine <=> dUDP + CMP (R02372). Catalysed by uridine kinase: uckl1b, uckl1a, uck2b, LOC306767307, uck1.

Name of this pathway: Pyrimidine metabolism - Telmatherina bonti
KEGG pathway tbt00240
Class: Metabolism > Nucleotide metabolism
